One subsystem of EMBL GEMs Mycobacterium kyorinense E861, a genome-scale metabolic model of Mycobacterium kyorinense E861: 3 reactions and 1 gene.
The model file names no subsystems; reactions are grouped by the subsystem or pathway that their identifiers have in BiGG, VMH, KEGG or MetaCyc, so a group may be only a fragment of its pathway.

1. Cyanate transport via proton symport
   Cyanate [extracellular space] + H+ [extracellular space] → Cyanate [cytosol] + H+ [cytosol]

2. 3-hydroxycinnamic acid transport via proton symport, reversible
   3-hydroxycinnamic acid [extracellular space] + H+ [extracellular space] ⇌ 3-hydroxycinnamic acid [cytosol] + H+ [cytosol]
   Genes: WP_065014873.1

3. 3-(3-hydroxyphenyl)propionate transport via proton symport, reversible
   3-(3-hydroxy-phenyl)propionate [extracellular space] + H+ [extracellular space] ⇌ 3-(3-hydroxy-phenyl)propionate [cytosol] + H+ [cytosol]
   Genes: WP_065014873.1

Subsystem: Putative Transporters